Tricarboxylic acid cycle in Pararhodobacter marinus

Class: Carbohydrate metabolism. Proteins placed by automatic annotation (unreviewed entries).

Sub-pathway: isocitrate from oxaloacetate
Step 1 of 2: citrate synthase (unknown stereospecificity) (EC 2.3.3.16); citrate (Si)-synthase (EC 2.3.3.1). Genes: gltA (C4N9_14330, A0A2U2C7Z4)
  oxaloacetate + acetyl-CoA + H2O = citrate + CoA + H(+) [RHEA:16845]
Step 2 of 2: aconitate hydratase (EC 4.2.1.3); 2-methylisocitrate dehydratase (EC 4.2.1.99). Genes: acnA (C4N9_13130, A0A2U2C8T2)
  citrate = D-threo-isocitrate [RHEA:10336]
  (2S,3R)-3-hydroxybutane-1,2,3-tricarboxylate = 2-methyl-cis-aconitate + H2O [RHEA:17941]

Sub-pathway: succinate from succinyl-CoA (ligase route)
Step 1 of 1: succinate--CoA ligase (ADP-forming) (EC 6.2.1.5); succinate--CoA ligase (GDP-forming) (EC 6.2.1.4). Genes: sucD (C4N9_13630, A0A2U2C7S5)
  succinate + ATP + CoA = succinyl-CoA + ADP + phosphate [RHEA:17661]
  GTP + succinate + CoA = succinyl-CoA + GDP + phosphate [RHEA:22120]
Step 1 of 1: succinate--CoA ligase (ADP-forming) (EC 6.2.1.5); succinate--CoA ligase (GDP-forming) (EC 6.2.1.4); malate--CoA ligase (EC 6.2.1.9). Genes: sucC (C4N9_13625, A0A2U2C7M9)
  succinate + ATP + CoA = succinyl-CoA + ADP + phosphate [RHEA:17661]
  GTP + succinate + CoA = succinyl-CoA + GDP + phosphate [RHEA:22120]
  (S)-malate + ATP + CoA = (S)-malyl-CoA + ADP + phosphate [RHEA:26193]

Sub-pathway: fumarate from succinate (eukaryal route)
Step 1 of 1: succinate dehydrogenase (EC 1.3.5.1). Genes: C4N9_02610 (A0A2U2CJ44), C4N9_02605 (A0A2U2CJB3)
  a quinone + succinate = fumarate + a quinol [RHEA:40523]

Sub-pathway: (S)-malate from fumarate
Step 1 of 1: fumarate hydratase (EC 4.2.1.2). Genes: fumC (C4N9_04895, A0A2U2CGR8)
  (S)-malate = fumarate + H2O [RHEA:12460]

Not placed at a step:
Other members. Genes: C4N9_19075 (A0A2U2C5N3), C4N9_03260 (A0A2U2CG41), sdhD (C4N9_02615, A0A2U2CJ80)
